Organism: Rattus norvegicus (translated from human by orthology)
Evidence: text mining, prediction, high-throughput screens or automatic expansion of pathway diagrams; not curated as such by hand

Text-mined or predicted regulation:
A0A8I6APA0 induces transcription of [this gene product] [ExTRI; PMID 21593191]
Ncoa3 induces transcription of [this gene product] [ExTRI; PMID 21593191]
Transcription factors without a cited paper, each regulates transcription of [this gene product]: Egr1, Ets1, Tfap2c [PAZAR, DoRothEA confidence D]; Ep300 [ENCODE-distal]; Fos [ENCODE-proximal, PAZAR, DoRothEA confidence D]; Irf3 [ENCODE-proximal, ReMap, DoRothEA confidence D]; Sp1 [ENCODE-proximal]

Target: A0A8I6G5T8
Identifier: A0A8I6G5T8